(R)-pantothenate biosynthesis in Pluralibacter gergoviae

Class: Cofactor biosynthesis. Proteins placed by automatic annotation (unreviewed entries).

Sub-pathway: (R)-pantoate from 3-methyl-2-oxobutanoate
Step 1 of 2: 3-methyl-2-oxobutanoate hydroxymethyltransferase (EC 2.1.2.11). Genes: panB (ABW06_12465, A0A089PV66)
  (6R)-5,10-methylene-5,6,7,8-tetrahydrofolate + 3-methyl-2-oxobutanoate + H2O = 2-dehydropantoate + (6S)-5,6,7,8-tetrahydrofolate [RHEA:11824]
Step 2 of 2: 2-dehydropantoate 2-reductase (EC 1.1.1.169). Genes: ABW06_08710 (A0A089PQM0)
  (R)-pantoate + NADP(+) = 2-dehydropantoate + NADPH + H(+) [RHEA:16233]

Sub-pathway: beta-alanine from L-aspartate
Step 1 of 1: aspartate 1-decarboxylase (EC 4.1.1.11). Genes: panD (ABW06_12455, A0A0F0VZW5)
  L-aspartate + H(+) = beta-alanine + CO2 [RHEA:19497]

Sub-pathway: (R)-pantothenate from (R)-pantoate and beta-alanine
Step 1 of 1: pantoate--beta-alanine ligase (AMP-forming) (EC 6.3.2.1). Genes: panC (ABW06_12460, A0A0J5PTX3)
  (R)-pantoate + beta-alanine + ATP = (R)-pantothenate + AMP + diphosphate + H(+) [RHEA:10912]
